MapMan bin: RNA biosynthesis > transcriptional regulation > Homeobox  transcription factor superfamily
Species: Manihot esculenta
Database: MapMan bin assignment (MapMan store resource 540)
Identifier: 15.5.3
Parent bin: RNA biosynthesis > transcriptional regulation
Child terms with annotated genes: RNA biosynthesis > transcriptional regulation > Homeobox  transcription factor superfamily > transcription factor (HD-ZIP I/II) (38); RNA biosynthesis > transcriptional regulation > Homeobox  transcription factor superfamily > transcription factor (PINTOX) (1); RNA biosynthesis > transcriptional regulation > Homeobox  transcription factor superfamily > transcription factor (NDX) (1); RNA biosynthesis > transcriptional regulation > Homeobox  transcription factor superfamily > transcription factor (zf-HD) (22); RNA biosynthesis > transcriptional regulation > Homeobox  transcription factor superfamily > transcription factor (HD-ZIP III) (8); RNA biosynthesis > transcriptional regulation > Homeobox  transcription factor superfamily > transcription factor (HD-ZIP IV) (13); RNA biosynthesis > transcriptional regulation > Homeobox  transcription factor superfamily > transcription factor (KNOX) (14); RNA biosynthesis > transcriptional regulation > Homeobox  transcription factor superfamily > transcription factor (BEL) (16); RNA biosynthesis > transcriptional regulation > Homeobox  transcription factor superfamily > transcription factor (WOX) (19); RNA biosynthesis > transcriptional regulation > Homeobox  transcription factor superfamily > transcription factor (HOX) (2); RNA biosynthesis > transcriptional regulation > Homeobox  transcription factor superfamily > transcription factor (PHD) (3); RNA biosynthesis > transcriptional regulation > Homeobox  transcription factor superfamily > transcription factor (LD) (1)

RNA biosynthesis > transcriptional regulation > Homeobox  transcription factor superfamily > transcription factor (HD-ZIP I/II) (38):
- LOC110599855 (homeobox-leucine zipper protein HAT5)
- LOC110601378 (homeobox-leucine zipper protein HOX3)
- LOC110602531 (homeobox-leucine zipper protein ATHB-20)
- LOC110602568 (homeobox-leucine zipper protein ATHB-52)
- LOC110604532 (homeobox-leucine zipper protein HAT5)
- LOC110604708 (homeobox-leucine zipper protein HOX3)
- LOC110606092 (homeobox-leucine zipper protein ATHB-6)
- LOC110606719 (homeobox-leucine zipper protein HAT22)
- LOC110609229 (homeobox-leucine zipper protein ATHB-6)
- LOC110610192 (homeobox-leucine zipper protein HAT4)
- LOC110610389 (homeobox-leucine zipper protein ATHB-52)
- LOC110614190 (homeobox-leucine zipper protein ATHB-12)
- LOC110614793 (homeobox-leucine zipper protein HAT5)
- LOC110614845 (homeobox-leucine zipper protein HAT3)
- LOC110615808 (homeobox-leucine zipper protein ATHB-12)
- LOC110616070 (homeobox-leucine zipper protein HAT22)
- LOC110616304 (homeobox-leucine zipper protein ATHB-13)
- LOC110616644 (homeobox-leucine zipper protein HAT22)
- LOC110616684 (homeobox-leucine zipper protein HAT3)
- LOC110617628 (homeobox-leucine zipper protein HAT5)
- LOC110618290 (homeobox-leucine zipper protein ATHB-12)
- LOC110618751 (homeobox-leucine zipper protein HOX11)
- LOC110618852 (homeobox-leucine zipper protein HAT4)
- LOC110619195 (homeobox-leucine zipper protein ATHB-13)
- LOC110619591 (homeobox-leucine zipper protein HAT5)
- LOC110620715 (putative homeobox-leucine zipper protein ATHB-51)
- LOC110620930 (homeobox-leucine zipper protein HOX11)
- LOC110622391 (homeobox-leucine zipper protein HOX11)
- LOC110623482 (homeobox protein engrailed-like SMOX-2)
- LOC110623655 (putative homeobox-leucine zipper protein ATHB-51)
- LOC110624505 (homeobox-leucine zipper protein HOX11)
- LOC110628083 (homeobox-leucine zipper protein ATHB-6)
- LOC110629037 (homeobox-leucine zipper protein HAT22)
- LOC110630160 (homeobox-leucine zipper protein ATHB-6)
- LOC110630344 (homeobox-leucine zipper protein ATHB-40)
- manes.s025300
- manes.s031200
- manes.s061300

RNA biosynthesis > transcriptional regulation > Homeobox  transcription factor superfamily > transcription factor (PINTOX) (1):
- LOC110612334 (protein OVEREXPRESSOR OF CATIONIC PEROXIDASE 3)

RNA biosynthesis > transcriptional regulation > Homeobox  transcription factor superfamily > transcription factor (NDX) (1):
- LOC110611822 (nodulin homeobox)

RNA biosynthesis > transcriptional regulation > Homeobox  transcription factor superfamily > transcription factor (zf-HD) (22):
LOC110605929, LOC110601823, LOC110627732, LOC110604937, LOC110602953, LOC122721574, LOC110617127, manes.14g077800, LOC110601815, LOC110625214, LOC110629474, LOC110605295, LOC110618807, LOC110615150, LOC110618137, LOC110621065, LOC110609960, LOC110606433, LOC110603731, LOC110614779, LOC110609773, LOC110608451

RNA biosynthesis > transcriptional regulation > Homeobox  transcription factor superfamily > transcription factor (HD-ZIP III) (8):
- LOC110604118 (homeobox-leucine zipper protein ATHB-15)
- LOC110600262 (homeobox-leucine zipper protein ATHB-14)
- LOC110617693 (homeobox-leucine zipper protein ATHB-14)
- LOC110626626 (homeobox-leucine zipper protein REVOLUTA)
- LOC110612061 (homeobox-leucine zipper protein ATHB-8)
- LOC110613525 (homeobox-leucine zipper protein REVOLUTA)
- LOC110626538 (homeobox-leucine zipper protein ATHB-15)
- LOC110613472 (homeobox-leucine zipper protein ATHB-15)

RNA biosynthesis > transcriptional regulation > Homeobox  transcription factor superfamily > transcription factor (HD-ZIP IV) (13):
LOC110601587 LOC110603460 LOC110604603 LOC110607881 LOC110609903 LOC110614159 LOC110615217 LOC110615756 LOC110616510 LOC110625803 LOC110628483 LOC110630353 LOC110631166

RNA biosynthesis > transcriptional regulation > Homeobox  transcription factor superfamily > transcription factor (KNOX) (14):
LOC110622247, LOC110617272, LOC110620610, LOC110616681, LOC110603636, LOC110604721, LOC110627768, manes.13g027300, LOC110614320, LOC110611750, LOC110609451, LOC110602951, LOC110599694, manes.18g051700

RNA biosynthesis > transcriptional regulation > Homeobox  transcription factor superfamily > transcription factor (BEL) (16):
- LOC110603374 (homeobox protein ATH1)
- LOC110606515 (BEL1-like homeodomain protein 3)
- LOC110606516 (BEL1-like homeodomain protein 11)
- LOC110609147 (homeobox protein BEL1 homolog)
- LOC110610901 (homeobox protein ATH1)
- LOC110612822 (BEL1-like homeodomain protein 8)
- LOC110619809 (BEL1-like homeodomain protein 9)
- LOC110620583 (BEL1-like homeodomain protein 1)
- LOC110622204 (BEL1-like homeodomain protein 1)
- LOC110622638 (BEL1-like homeodomain protein 9)
- LOC110625506 (BEL1-like homeodomain protein 8)
- LOC110626556 (BEL1-like homeodomain protein 7)
- LOC110627379 (homeobox protein BEL1 homolog)
- LOC110628534 (BEL1-like homeodomain protein 4)
- LOC110629790 (BEL1-like homeodomain protein 4)
- manes.08g085800

RNA biosynthesis > transcriptional regulation > Homeobox  transcription factor superfamily > transcription factor (WOX) (19):
- LOC110617095 (WUSCHEL-related homeobox 1)
- LOC110604916 (WUSCHEL-related homeobox 1)
- LOC110621677 (WUSCHEL-related homeobox 11)
- LOC110614815 (WUSCHEL-related homeobox 4)
- LOC110609985 (WUSCHEL-related homeobox 13)
- manes.11g137700
- LOC110623981 (WUSCHEL-related homeobox 5)
- LOC110600389 (WUSCHEL-related homeobox 1)
- LOC110625693 (uncharacterized LOC110625693)
- LOC110618433 (WUSCHEL-related homeobox 7)
- LOC110614026 (WUSCHEL-related homeobox 2)
- LOC110603549 (WUSCHEL-related homeobox 9)
- LOC110605037 (WUSCHEL-related homeobox 9)
- LOC110608532 (protein WUSCHEL)
- LOC110614870 (WUSCHEL-related homeobox 14)
- LOC110606337 (WUSCHEL-related homeobox 4)
- LOC110611794 (protein WUSCHEL)
- LOC110623787 (WUSCHEL-related homeobox 11)
- LOC110602182 (WUSCHEL-related homeobox 1)

RNA biosynthesis > transcriptional regulation > Homeobox  transcription factor superfamily > transcription factor (HOX) (2):
LOC110609311, LOC110631109

RNA biosynthesis > transcriptional regulation > Homeobox  transcription factor superfamily > transcription factor (PHD) (3):
LOC110618646 LOC110624070 LOC110600218

RNA biosynthesis > transcriptional regulation > Homeobox  transcription factor superfamily > transcription factor (LD) (1):
- LOC110614404 (homeobox protein LUMINIDEPENDENS)
